# Coenzyme metabolism > iron-sulfur cluster assembly machinery

Organism: Erigeron canadensis
Source: MapMan bin assignment (PLAZA 5.0)

Coenzyme metabolism > iron-sulfur cluster assembly machinery > plastidial SUF system (17):
- ECA236G3292
- ECA232G0018
- ECA240G1791
- ECA232G1267
- ECA236G2755
- ECA246G3200
- ECA246G2776
- ECA234G1780
- ECA247G3538
- ECA233G2097
- ECA238G4197
- ECA246G4258
- ECA240G1393
- ECA240G3758
- ECA234G2543
- ECA248G0760
- ECA238G4585

Coenzyme metabolism > iron-sulfur cluster assembly machinery > mitochondrial ISC system (19):
ECA238G0678, ECA232G2586, ECA240G0181, ECA232G4156, ECA248G2583, ECA233G0010, ECA240G4205, ECA234G2416, ECA246G5156, ECA233G4183, ECA248G3003, ECA234G3987, ECA246G1898, ECA240G2027, ECA246G1767, ECA234G0499, ECA232G0343, ECA247G1098, ECA247G3429

Coenzyme metabolism > iron-sulfur cluster assembly machinery > cytosolic CIA system (9):
ECA238G1153, ECA248G1395, ECA240G3477, ECA246G1284, ECA236G0274, ECA232G2699, ECA232G3599, ECA248G2777, ECA246G1747

Coenzyme metabolism > iron-sulfur cluster assembly machinery > plastid-to-cytosol iron-sulfur cluster transfer (1):
ECA238G2893

Identifier: 7.11
Parent bin: Coenzyme metabolism
Child terms with annotated genes: Coenzyme metabolism > iron-sulfur cluster assembly machinery > plastidial SUF system (17); Coenzyme metabolism > iron-sulfur cluster assembly machinery > mitochondrial ISC system (19); Coenzyme metabolism > iron-sulfur cluster assembly machinery > cytosolic CIA system (9); Coenzyme metabolism > iron-sulfur cluster assembly machinery > plastid-to-cytosol iron-sulfur cluster transfer (1)
